Organism: Marilutibacter penaei. Proteins placed by automatic annotation (unreviewed entries).

Sub-pathway: CoA from (R)-pantothenate
Step 1 of 5: pantothenate kinase (EC 2.7.1.33). Genes: H4F99_05165 (A0A7W3U2Q6)
  (R)-pantothenate + ATP = (R)-4'-phosphopantothenate + ADP + H(+) [RHEA:16373]
Step 4 of 5: pantetheine-phosphate adenylyltransferase (EC 2.7.7.3). Genes: coaD (H4F99_13315, A0A7W3U5V7)
  (R)-4'-phosphopantetheine + ATP + H(+) = 3'-dephospho-CoA + diphosphate [RHEA:19801]
Step 5 of 5: dephospho-CoA kinase (EC 2.7.1.24). Genes: coaE (H4F99_08850, A0A7W3U4R0)
  3'-dephospho-CoA + ATP = ADP + CoA + H(+) [RHEA:18245]

Pathway: coenzyme A biosynthesis (cofactor biosynthesis) in Marilutibacter penaei.
